Organism: Neisseria shayeganii 871. Proteins placed by automatic annotation (unreviewed entries).

Member: long-chain-acyl-CoA dehydrogenase (EC 1.3.8.8); medium-chain acyl-CoA dehydrogenase (EC 1.3.8.7). Genes: fadE (HMPREF9371_2257, G4CKW6)
  a long-chain 2,3-saturated fatty acyl-CoA + oxidized [electron-transfer flavoprotein] + H(+) = a long-chain (2E)-enoyl-CoA + reduced [electron-transfer flavoprotein] [RHEA:17721]
  a medium-chain 2,3-saturated fatty acyl-CoA + oxidized [electron-transfer flavoprotein] + H(+) = a medium-chain (2E)-enoyl-CoA + reduced [electron-transfer flavoprotein] [RHEA:14477]
Member: 3-hydroxyacyl-CoA dehydrogenase (EC 1.1.1.35). Genes: fadB (HMPREF9371_2261, G4CKX0)
  a (3S)-3-hydroxyacyl-CoA + NAD(+) = a 3-oxoacyl-CoA + NADH + H(+) [RHEA:22432]

Pathway: fatty acid beta-oxidation (lipid metabolism) in Neisseria shayeganii 871.
